Menaquinone biosynthesis in Geotrypetes seraphini

Class: Quinol/quinone metabolism. Proteins placed by automatic annotation (unreviewed entries).

Member: 4-hydroxybenzoate polyprenyltransferase (EC 2.5.1.39). Genes: UBIAD1 (A0A6P8PTD3)
  menadiol + (2E,6E,10E)-geranylgeranyl diphosphate = menaquinol-4 + diphosphate [RHEA:74083]
  all-trans-decaprenyl diphosphate + 4-hydroxybenzoate = 4-hydroxy-3-(all-trans-decaprenyl)benzoate + diphosphate [RHEA:44564]
